Organism: Vanilla planifolia
Source: MapMan bin assignment (PLAZA 5.0)

Component DRE2 (1):
HPP92_009730

Component TAH18 (1):
HPP92_005481

MapMan bin: Coenzyme metabolism > iron-sulfur cluster assembly machinery > cytosolic CIA system > assembly phase > electron donor complex
Identifier: 7.11.3.1.1
Parent bin: Coenzyme metabolism > iron-sulfur cluster assembly machinery > cytosolic CIA system > assembly phase
Child terms with annotated genes: Coenzyme metabolism > iron-sulfur cluster assembly machinery > cytosolic CIA system > assembly phase > electron donor complex > component DRE2 (1); Coenzyme metabolism > iron-sulfur cluster assembly machinery > cytosolic CIA system > assembly phase > electron donor complex > component TAH18 (1)
